Biosynthesis of unsaturated fatty acids - Pygoscelis adeliae (Adelie penguin)
KEGG pathway padl01040
Organism: Pygoscelis adeliae (Adelie penguin) (Eukaryotes > Animals > Birds > other Neoaves)
Projected from a reference pathway through KEGG orthologs, so not all of it need apply to this organism.
Class: Metabolism > Lipid metabolism

beta-Oxidation, peroxisome, VLCFA (module M00861, complete in this genome):
1. (6Z,9Z,12Z,15Z,18Z,21Z)-Tetracosahexaenoyl-CoA => (2E,6Z,9Z,12Z,15Z,18Z,21Z)-Tetracosaheptaenoyl-CoA. (6Z,9Z,12Z,15Z,18Z,21Z)-Tetracosahexaenoyl-CoA + Oxygen <=> (2E,6Z,9Z,12Z,15Z,18Z,21Z)-Tetracosaheptaenoyl-CoA + Hydrogen peroxide (R07934, EC 1.3.3.6). Catalysed by acyl-CoA oxidase: ACOX3 (103920941), ACOX1 (103917481).
2. (2E,6Z,9Z,12Z,15Z,18Z,21Z)-Tetracosaheptaenoyl-CoA => (3R,6Z,9Z,12Z,15Z,18Z,21Z)-3-Hydroxytetracosahexaenoyl-CoA. (3R,6Z,9Z,12Z,15Z,18Z,21Z)-3-Hydroxytetracosahexaenoyl-CoA <=> (2E,6Z,9Z,12Z,15Z,18Z,21Z)-Tetracosaheptaenoyl-CoA + H2O (R07935, EC 4.2.1.119). Catalysed by (3R)-3-hydroxyacyl-CoA dehydrogenase / 3a,7a,12a-trihydroxy-5b-cholest-24-enoyl-CoA hydratase / enoyl-CoA hydratase 2: HSD17B4 (103912347).
3. (3R,6Z,9Z,12Z,15Z,18Z,21Z)-3-Hydroxytetracosahexaenoyl-CoA => (6Z,9Z,12Z,15Z,18Z,21Z)-3-Oxotetracosahexaenoyl-CoA. (3R,6Z,9Z,12Z,15Z,18Z,21Z)-3-Hydroxytetracosahexaenoyl-CoA + NAD+ <=> (6Z,9Z,12Z,15Z,18Z,21Z)-3-Oxotetracosahexaenoyl-CoA + NADH + H+ (R07936, EC 1.1.1.-). Catalysed by (3R)-3-hydroxyacyl-CoA dehydrogenase / 3a,7a,12a-trihydroxy-5b-cholest-24-enoyl-CoA hydratase / enoyl-CoA hydratase 2: HSD17B4.
4. (6Z,9Z,12Z,15Z,18Z,21Z)-3-Oxotetracosahexaenoyl-CoA => (4Z,7Z,10Z,13Z,16Z,19Z)-Docosahexaenoyl-CoA. (4Z,7Z,10Z,13Z,16Z,19Z)-Docosahexaenoyl-CoA + Acetyl-CoA <=> CoA + (6Z,9Z,12Z,15Z,18Z,21Z)-3-Oxotetracosahexaenoyl-CoA (R07937, EC 2.3.1.176). Catalysed by sterol carrier protein 2: SCP2 (103913664).
5. New starting compound: (6Z,9Z,12Z,15Z,18Z)-Tetracosapentaenoyl-CoA => (2E,6Z,9Z,12Z,15Z,18Z)-Tetracosahexaenoyl-CoA. (6Z,9Z,12Z,15Z,18Z)-Tetracosapentaenoyl-CoA + Oxygen <=> (2E,6Z,9Z,12Z,15Z,18Z)-Tetracosahexaenoyl-CoA + Hydrogen peroxide (R07950, EC 1.3.3.6). Catalysed by acyl-CoA oxidase: ACOX3, ACOX1.
6. (2E,6Z,9Z,12Z,15Z,18Z)-Tetracosahexaenoyl-CoA => (3R,6Z,9Z,12Z,15Z,18Z)-3-Hydroxytetracosapentaenoyl-CoA. (3R,6Z,9Z,12Z,15Z,18Z)-3-Hydroxytetracosapentaenoyl-CoA <=> (2E,6Z,9Z,12Z,15Z,18Z)-Tetracosahexaenoyl-CoA + H2O (R07951, EC 4.2.1.119). Catalysed by (3R)-3-hydroxyacyl-CoA dehydrogenase / 3a,7a,12a-trihydroxy-5b-cholest-24-enoyl-CoA hydratase / enoyl-CoA hydratase 2: HSD17B4.
7. (3R,6Z,9Z,12Z,15Z,18Z)-3-Hydroxytetracosapentaenoyl-CoA => (6Z,9Z,12Z,15Z,18Z)-3-Oxotetracosapentaenoyl-CoA. (3R,6Z,9Z,12Z,15Z,18Z)-3-Hydroxytetracosapentaenoyl-CoA + NAD+ <=> (6Z,9Z,12Z,15Z,18Z)-3-Oxotetracosapentaenoyl-CoA + NADH + H+ (R07952, EC 1.1.1.-). Catalysed by (3R)-3-hydroxyacyl-CoA dehydrogenase / 3a,7a,12a-trihydroxy-5b-cholest-24-enoyl-CoA hydratase / enoyl-CoA hydratase 2: HSD17B4.
8. (6Z,9Z,12Z,15Z,18Z)-3-Oxotetracosapentaenoyl-CoA => (4Z,7Z,10Z,13Z,16Z)-Docosapentaenoyl-CoA. (4Z,7Z,10Z,13Z,16Z)-Docosapentaenoyl-CoA + Acetyl-CoA <=> CoA + (6Z,9Z,12Z,15Z,18Z)-3-Oxotetracosapentaenoyl-CoA (R07953, EC 2.3.1.176). Catalysed by sterol carrier protein 2: SCP2.

Further reactions:
* (4Z,7Z,10Z,13Z,16Z,19Z)-Docosahexaenoyl-CoA => (4Z,7Z,10Z,13Z,16Z,19Z)-Docosahexaenoic acid. (4Z,7Z,10Z,13Z,16Z,19Z)-Docosahexaenoyl-CoA + H2O <=> CoA + (4Z,7Z,10Z,13Z,16Z,19Z)-Docosahexaenoic acid (R08180, EC 3.1.2.2). Catalysed by acyl-coenzyme A thioesterase 1/2/4: 103912828, 103912836, 103912837, 103912791.
* Palmitoyl-CoA => Hexadecanoic acid. Palmitoyl-CoA + H2O <=> CoA + Hexadecanoic acid (R01274, EC 3.1.2.2). Catalysed by acyl-coenzyme A thioesterase 1/2/4: 103912828, 103912836, 103912837, 103912791; acyl-coenzyme A thioesterase 7: ACOT7 (103916262).
* Palmitoyl-CoA => 3-Oxostearoyl-CoA + CO2 + CoA. Malonyl-CoA + Palmitoyl-CoA <=> 3-Oxostearoyl-CoA + CoA + CO2 (R07758, EC 2.3.1.199). Catalysed by elongation of very long chain fatty acids protein 6: ELOVL3 (103915603), ELOVL6 (103926096).
* 3-Oxostearoyl-CoA + NADPH + H+ => NADP+ + 3-Hydroxyoctadecanoyl-CoA. 3-Oxostearoyl-CoA + NADPH + H+ <=> 3-Hydroxyoctadecanoyl-CoA + NADP+ (R07759, EC 1.1.1.330). Catalysed by 17beta-estradiol 17-dehydrogenase / very-long-chain 3-oxoacyl-CoA reductase: HSD17B12 (103921723).
* 3-Hydroxyoctadecanoyl-CoA => (2E)-Octadecenoyl-CoA. 3-Hydroxyoctadecanoyl-CoA <=> (2E)-Octadecenoyl-CoA + H2O (R07760, EC 4.2.1.134). Catalysed by very-long-chain (3R)-3-hydroxyacyl-CoA dehydratase: HACD3 (103914815), HACD4 (103920370), HACD1 (103922410), HACD2 (103919637).
* NADPH + H+ + (2E)-Octadecenoyl-CoA => Stearoyl-CoA. (2E)-Octadecenoyl-CoA + NADPH + H+ <=> Stearoyl-CoA + NADP+ (R07761, EC 1.3.1.93). Catalysed by very-long-chain enoyl-CoA reductase: TECR (103925113).
* Stearoyl-CoA => Oleoyl-CoA. Stearoyl-CoA + 2 Ferrocytochrome b5 + Oxygen + 2 H+ <=> Oleoyl-CoA + 2 Ferricytochrome b5 + 2 H2O (R02222, EC 1.14.19.1). Catalysed by stearoyl-CoA desaturase (Delta-9 desaturase): SCD (103915554), SCD5 (103918642).
* Oleoyl-CoA => (9Z)-Octadecenoic acid. Oleoyl-CoA + H2O <=> CoA + (9Z)-Octadecenoic acid (R08176, EC 3.1.2.2). Catalysed by acyl-coenzyme A thioesterase 1/2/4: 103912828, 103912836, 103912837, 103912791; acyl-coenzyme A thioesterase 7: ACOT7.
* Linoleoyl-CoA => gamma-Linolenoyl-CoA. Linoleoyl-CoA + 2 Ferrocytochrome b5 + Oxygen + 2 H+ <=> gamma-Linolenoyl-CoA + 2 Ferricytochrome b5 + 2 H2O (R03814, EC 1.14.19.3). Catalysed by acyl-CoA 6-desaturase (Delta-6 desaturase): FADS2 (103925785).
* gamma-Linolenoyl-CoA => (6Z,9Z,12Z)-Octadecatrienoic acid. gamma-Linolenoyl-CoA + H2O <=> CoA + (6Z,9Z,12Z)-Octadecatrienoic acid (R08181, EC 3.1.2.2). Catalysed by acyl-coenzyme A thioesterase 1/2/4: 103912828, 103912836, 103912837, 103912791; acyl-coenzyme A thioesterase 7: ACOT7.
* Linoleoyl-CoA => Linoleate. Linoleoyl-CoA + H2O <=> CoA + Linoleate (R08177, EC 3.1.2.2). Catalysed by acyl-coenzyme A thioesterase 1/2/4: 103912828, 103912836, 103912837, 103912791; acyl-coenzyme A thioesterase 7: ACOT7.
* (9Z,12Z,15Z)-Octadecatrienoyl-CoA => (6Z,9Z,12Z,15Z)-Octadecatetraenoyl-CoA. (9Z,12Z,15Z)-Octadecatrienoyl-CoA + 2 Ferrocytochrome b5 + Oxygen + 2 H+ <=> (6Z,9Z,12Z,15Z)-Octadecatetraenoyl-CoA + 2 Ferricytochrome b5 + 2 H2O (R07933, EC 1.14.19.3). Catalysed by acyl-CoA 6-desaturase (Delta-6 desaturase): FADS2.
* (9Z,12Z,15Z)-Octadecatrienoyl-CoA => (9Z,12Z,15Z)-Octadecatrienoic acid. (9Z,12Z,15Z)-Octadecatrienoyl-CoA + H2O <=> CoA + (9Z,12Z,15Z)-Octadecatrienoic acid (R08178, EC 3.1.2.2). Catalysed by acyl-coenzyme A thioesterase 1/2/4: 103912828, 103912836, 103912837, 103912791; acyl-coenzyme A thioesterase 7: ACOT7.
* Oleoyl-CoA => (6Z,9Z)-Octadecadienoyl-CoA. Oleoyl-CoA + 2 Ferrocytochrome b5 + Oxygen + 2 H+ <=> (6Z,9Z)-Octadecadienoyl-CoA + 2 Ferricytochrome b5 + 2 H2O (R12167, EC 1.14.19.3). Catalysed by acyl-CoA 6-desaturase (Delta-6 desaturase): FADS2.
* Stearoyl-CoA => Octadecanoic acid. Stearoyl-CoA + H2O <=> CoA + Octadecanoic acid (R08174, EC 3.1.2.2). Catalysed by acyl-coenzyme A thioesterase 1/2/4: 103912828, 103912836, 103912837, 103912791; acyl-coenzyme A thioesterase 7: ACOT7.
* Eicosanoyl-CoA => Icosanoic acid. Eicosanoyl-CoA + H2O <=> CoA + Icosanoic acid (R08175, EC 3.1.2.2). Catalysed by acyl-coenzyme A thioesterase 1/2/4: 103912828, 103912836, 103912837, 103912791.
* (9Z,12Z,15Z,18Z,21Z)-Tetracosapentaenoyl-CoA => (6Z,9Z,12Z,15Z,18Z,21Z)-Tetracosahexaenoyl-CoA. (9Z,12Z,15Z,18Z,21Z)-Tetracosapentaenoyl-CoA + 2 Ferrocytochrome b5 + Oxygen + 2 H+ <=> (6Z,9Z,12Z,15Z,18Z,21Z)-Tetracosahexaenoyl-CoA + 2 Ferricytochrome b5 + 2 H2O (R11110, EC 1.14.19.3). Catalysed by acyl-CoA 6-desaturase (Delta-6 desaturase): FADS2.
* (9Z,12Z,15Z,18Z)-Tetracosatetraenoyl-CoA => (6Z,9Z,12Z,15Z,18Z)-Tetracosapentaenoyl-CoA. (9Z,12Z,15Z,18Z)-Tetracosatetraenoyl-CoA + 2 Ferrocytochrome b5 + Oxygen + 2 H+ <=> (6Z,9Z,12Z,15Z,18Z)-Tetracosapentaenoyl-CoA + 2 Ferricytochrome b5 + 2 H2O (R11111, EC 1.14.19.3). Catalysed by acyl-CoA 6-desaturase (Delta-6 desaturase): FADS2.
* Icosenoyl-CoA => (8Z,11Z)-Icosadienoyl-CoA. Icosenoyl-CoA + 2 Ferrocytochrome b5 + Oxygen + 2 H+ <=> (8Z,11Z)-Icosadienoyl-CoA + 2 Ferricytochrome b5 + 2 H2O (R12168, EC 1.14.19.3). Catalysed by acyl-CoA 6-desaturase (Delta-6 desaturase): FADS2.
* (8Z,11Z)-Icosadienoyl-CoA => (5Z,8Z,11Z)-Icosatrienoyl-CoA. (8Z,11Z)-Icosadienoyl-CoA + 2 Ferrocytochrome b5 + Oxygen + 2 H+ <=> (5Z,8Z,11Z)-Icosatrienoyl-CoA + 2 Ferricytochrome b5 + 2 H2O (R12169, EC 1.14.19.44). Catalysed by acyl-CoA (8-3)-desaturase (Delta-5 desaturase): 103925784, 103925826, FADS1 (103925828).
* (11Z,14Z,17Z)-Icosatrienoyl-CoA => (8Z,11Z,14Z,17Z)-Icosatetraenoyl-CoA. (11Z,14Z,17Z)-Icosatrienoyl-CoA + 2 Ferrocytochrome b5 + Oxygen + 2 H+ <=> (8Z,11Z,14Z,17Z)-Icosatetraenoyl-CoA + 2 Ferricytochrome b5 + 2 H2O (R12170, EC 1.14.19.3). Catalysed by acyl-CoA 6-desaturase (Delta-6 desaturase): FADS2.
* (8Z,11Z,14Z,17Z)-Icosatetraenoyl-CoA => (5Z,8Z,11Z,14Z,17Z)-Icosapentaenoyl-CoA. (8Z,11Z,14Z,17Z)-Icosatetraenoyl-CoA + 2 Ferrocytochrome b5 + Oxygen + 2 H+ <=> (5Z,8Z,11Z,14Z,17Z)-Icosapentaenoyl-CoA + 2 Ferricytochrome b5 + 2 H2O (R11060, EC 1.14.19.44). Catalysed by acyl-CoA (8-3)-desaturase (Delta-5 desaturase): 103925784, 103925826, FADS1.
* (5Z,8Z,11Z,14Z,17Z)-Icosapentaenoyl-CoA => (5Z,8Z,11Z,14Z,17Z)-Icosapentaenoic acid. (5Z,8Z,11Z,14Z,17Z)-Icosapentaenoyl-CoA + H2O <=> CoA + (5Z,8Z,11Z,14Z,17Z)-Icosapentaenoic acid (R08179, EC 3.1.2.2). Catalysed by acyl-coenzyme A thioesterase 1/2/4: 103912828, 103912836, 103912837, 103912791.
* (11Z,14Z)-Icosadienoyl-CoA => 8,11,14-Eicosatrienoyl-CoA. (11Z,14Z)-Icosadienoyl-CoA + 2 Ferrocytochrome b5 + Oxygen + 2 H+ <=> 8,11,14-Eicosatrienoyl-CoA + 2 Ferricytochrome b5 + 2 H2O (R12171, EC 1.14.19.3). Catalysed by acyl-CoA 6-desaturase (Delta-6 desaturase): FADS2.
* 8,11,14-Eicosatrienoyl-CoA => Dihomo-gamma-linolenate. 8,11,14-Eicosatrienoyl-CoA + H2O <=> CoA + Dihomo-gamma-linolenate (R08182, EC 3.1.2.2). Catalysed by acyl-coenzyme A thioesterase 1/2/4: 103912828, 103912836, 103912837, 103912791.
* 8,11,14-Eicosatrienoyl-CoA => Arachidonyl-CoA. 8,11,14-Eicosatrienoyl-CoA + 2 Ferrocytochrome b5 + Oxygen + 2 H+ <=> Arachidonyl-CoA + 2 Ferricytochrome b5 + 2 H2O (R11059, EC 1.14.19.44). Catalysed by acyl-CoA (8-3)-desaturase (Delta-5 desaturase): 103925784, 103925826, FADS1.
* Arachidonyl-CoA => Arachidonate. Arachidonyl-CoA + H2O <=> CoA + Arachidonate (R08183, EC 3.1.2.2). Catalysed by acyl-coenzyme A thioesterase 1/2/4: 103912828, 103912836, 103912837, 103912791.
* Palmitoyl-CoA => Sapienoyl-CoA. Palmitoyl-CoA + 2 Ferrocytochrome b5 + Oxygen + 2 H+ <=> Sapienoyl-CoA + 2 Ferricytochrome b5 + 2 H2O (R12172, EC 1.14.19.3). Catalysed by acyl-CoA 6-desaturase (Delta-6 desaturase): FADS2.
* Palmitoyl-CoA => Palmitoleoyl-CoA. Palmitoyl-CoA + 2 Ferrocytochrome b5 + Oxygen + 2 H+ <=> Palmitoleoyl-CoA + 2 Ferricytochrome b5 + 2 H2O (R12173, EC 1.14.19.1). Catalysed by stearoyl-CoA desaturase (Delta-9 desaturase): SCD, SCD5.

Other genes on the map:
* ELOVL1 (103925171): elongation of very long chain fatty acids protein 1 [K10247; EC 2.3.1.199]
* ELOVL2 (103919028): elongation of very long chain fatty acids protein 2 [K10205; EC 2.3.1.199]
* ELOVL4 (103924591): elongation of very long chain fatty acids protein 4 [K10249; EC 2.3.1.199]
* 103917225: elongation of very long chain fatty acids protein 4-like [K10249; EC 2.3.1.199]
* ELOVL5 (103924627): elongation of very long chain fatty acids protein 5 [K10244; EC 2.3.1.199]
* ELOVL7 (103918748): elongation of very long chain fatty acids protein 7 [K10250; EC 2.3.1.199]

Compounds on the reference map, across all species:
Palmitoyl-CoA; Arachidonate; Hexadecanoic acid; Stearoyl-CoA; Oleoyl-CoA; (9Z)-Octadecenoic acid; Oleoyl-[acyl-carrier protein]; Octadecanoic acid; Linoleate; Eicosanoyl-CoA; Linoleoyl-CoA; Arachidonyl-CoA; gamma-Linolenoyl-CoA; Dihomo-gamma-linolenate; 8,11,14-Eicosatrienoyl-CoA; Octadecanoyl-[acyl-carrier protein]; Hexadecanoyl-[acp]; Icosanoic acid; (6Z,9Z,12Z)-Octadecatrienoic acid; (9Z,12Z,15Z)-Octadecatrienoic acid; (5Z,8Z,11Z,14Z,17Z)-Icosapentaenoic acid; (4Z,7Z,10Z,13Z,16Z,19Z)-Docosahexaenoic acid; Docosanoic acid; Erucic acid; Tetracosanoic acid; (15Z)-Tetracosenoic acid; Linoleoyl-[acyl-carrier protein]; alpha-Linolenoyl-ACP; (9Z,12Z,15Z)-Octadecatrienoyl-CoA; (6Z,9Z,12Z,15Z)-Octadecatetraenoyl-CoA; (8Z,11Z,14Z,17Z)-Icosatetraenoyl-CoA; (5Z,8Z,11Z,14Z,17Z)-Icosapentaenoyl-CoA; (7Z,10Z,13Z,16Z,19Z)-Docosapentaenoyl-CoA; (9Z,12Z,15Z,18Z,21Z)-Tetracosapentaenoyl-CoA; (6Z,9Z,12Z,15Z,18Z,21Z)-Tetracosahexaenoyl-CoA; (4Z,7Z,10Z,13Z,16Z,19Z)-Docosahexaenoyl-CoA; (7Z,10Z,13Z,16Z)-Docosatetraenoyl-CoA; (9Z,12Z,15Z,18Z)-Tetracosatetraenoyl-CoA; (6Z,9Z,12Z,15Z,18Z)-Tetracosapentaenoyl-CoA; (4Z,7Z,10Z,13Z,16Z)-Docosapentaenoyl-CoA; (11Z,14Z,17Z)-Icosatrienoyl-CoA; (11Z,14Z)-Icosadienoyl-CoA; (7Z,10Z,13Z,16Z,19Z)-Docosapentaenoic acid; Icosatrienoic acid; Icosadienoic acid; Icosenoic acid; Adrenic acid; Docosanoyl-CoA; Tetracosanoyl-CoA; Icosenoyl-CoA; Docosenoyl-CoA; Tetracosenoyl-CoA; (13Z,16Z)-Docosadienoic acid; (13Z,16Z)-Docosadienoyl-CoA; Ximenoyl-CoA; Palmitoleoyl-CoA; Cerotoyl-CoA; Montanoyl-CoA; (6Z,9Z)-Octadecadienoyl-CoA; (8Z,11Z)-Icosadienoyl-CoA; (5Z,8Z,11Z)-Icosatrienoyl-CoA; (7Z,10Z,13Z)-Docosatrienoyl-CoA; Sapienoyl-CoA; cis-Vaccenoyl-CoA; Paullinoyl-CoA; (11Z,14Z,17Z,20Z,23Z)-Hexacosapentaenoyl-CoA; (13Z,16Z,19Z,22Z,25Z)-Octacosapentaenoyl-CoA; (8Z,11Z,14Z,17Z,20Z,23Z)-Hexacosahexaenoyl-CoA; (10Z,13Z,16Z,19Z,22Z,25Z)-Octacosahexaenoyl-CoA; (11Z,14Z,17Z,20Z)-Hexacosatetraenoyl-CoA; (13Z,16Z,19Z,22Z)-Octacosatetraenoyl-CoA; (8Z,11Z,14Z,17Z,20Z)-Hexacosapentaenoyl-CoA; (10Z,13Z,16Z,19Z,22Z)-Octacosapentaenoyl-CoA; (6Z,9Z)-Hexadecadienoyl-CoA

Modules complete in this genome:
* Fatty acid elongation in endoplasmic reticulum (M00415)
* beta-Oxidation, peroxisome, VLCFA (M00861)
